Organism: Carlito syrichta. Proteins placed by automatic annotation (unreviewed entries).

Other members. Genes: PIAS2 (A0A1U7TDV9), PIAS1 (A0A1U7TUH3), PIAS3 (A0A1U7TW34), UBA2 (A0A1U7UIC2), PIAS4 (A0A3Q0DGF0), NSMCE2 (A0A3Q0DRB5)

Pathway: protein sumoylation (protein modification) in Carlito syrichta.
